# Quorum sensing - Halopseudomonas pelagia
KEGG pathway hpeg02024
Organism: Halopseudomonas pelagia (Prokaryotes > Bacteria > other Gammaproteobacteria > Halopseudomonas)
Derived from the reference map by orthology, which does not show that the pathway is active here.
Class: Cellular Processes > Cellular community - prokaryotes

Quorum sensing (QS) is a regulatory system that allows bacteria to share information about cell density and adjust gene expression accordingly. All QS bacteria produce and release chemical signal molecules called autoinducers (AIs) that increase in concentration as a function of cell density. The most commonly studied AIs belong to one of the following three categories: acylated homoserine lactones, also referred to as AI-1, used by Gram-negative bacteria; peptide signals, used by Gram-positive bacteria; and AI-2, used by both Gram-negative and Gram-positive bacteria. QS can be divided into at least 4 steps: production of AIs by the bacterial cell; release of AIs, either actively or passively, into the surrounding environment; recognition of AIs by specific receptors; and leading to changes in gene regulation once they exceed a threshold concentration. The processes controlled by QS include virulence, competence, conjugation, antibiotic production, motility, sporulation, and biofilm formation.

## Interactions and regulation (reference wiring, genes placed by orthology)
EAO82_01780 [qseC]/EAO82_07395 [qseC] activates EAO82_01775 [qseB]/EAO82_07390 [qseB] and EAO82_10700 [kdpE] by phosphorylation.
EAO82_03945 [crp]/EAO82_05520 [crp] induces expression of EAO82_01130 [zur].

## Genes
EAO82_17450: RNA chaperone Hfq [K03666]
EAO82_19545: anthranilate synthase component I [K01657; EC 4.1.3.27]
EAO82_19540: aminodeoxychorismate/anthranilate synthase component II [K01658; EC 4.1.3.27]
EAO82_14725: 3-deoxy-7-phosphoheptulonate synthase [K01626; EC 2.5.1.54]
EAO82_15550: 3-deoxy-7-phosphoheptulonate synthase class II [K01626; EC 2.5.1.54]
EAO82_09775: 3-deoxy-7-phosphoheptulonate synthase [K01626; EC 2.5.1.54]
EAO82_01780: HAMP domain-containing protein [K07645; EC 2.7.13.3]
EAO82_07395: two-component sensor histidine kinase [K07645; EC 2.7.13.3]
EAO82_01775: response regulator [K07666]
EAO82_07390: response regulator [K07666]
EAO82_10700: response regulator [K07667]
EAO82_16840: branched-chain amino acid ABC transporter substrate-binding protein [K01999]
EAO82_12485: ABC transporter substrate-binding protein [K01999]
EAO82_00630: ABC transporter permease [K01999]
livH (EAO82_16845): high-affinity branched-chain amino acid ABC transporter permease LivH [K01997]
EAO82_00625: branched-chain amino acid ABC transporter permease [K01997]
livM (EAO82_16850): high-affinity branched-chain amino acid ABC transporter permease LivM [K01998]
EAO82_00620: branched-chain amino acid ABC transporter permease [K01998]
EAO82_16855: ABC transporter ATP-binding protein [K01995]
EAO82_00615: ABC transporter ATP-binding protein [K01995]
EAO82_16860: ATP-binding cassette domain-containing protein [K01996]
EAO82_00610: ABC transporter ATP-binding protein [K01996]
EAO82_20180: acyl-CoA synthetase [K01897; EC 6.2.1.3]
EAO82_20875: long-chain fatty acid--CoA ligase [K01897; EC 6.2.1.3]
EAO82_11395: AMP-binding protein [K01897; EC 6.2.1.3]
EAO82_11770: long-chain-fatty-acid--CoA ligase [K01897; EC 6.2.1.3]
EAO82_11775: long-chain fatty acid--CoA ligase [K01897; EC 6.2.1.3]
EAO82_02710: long-chain fatty acid--CoA ligase [K01897; EC 6.2.1.3]
EAO82_03805: long-chain fatty acid--CoA ligase [K01897; EC 6.2.1.3]
EAO82_03945: cAMP-activated global transcriptional regulator CRP [K10914]
EAO82_05520: Crp/Fnr family transcriptional regulator [K10914]
EAO82_01130: transcriptional repressor [K09823]
ribA (EAO82_03860): GTP cyclohydrolase II [K01497; EC 3.5.4.25]
ribD (EAO82_03815): bifunctional diaminohydroxyphosphoribosylaminopyrimidine deaminase/5-amino-6-(5-phosphoribosylamino)uracil reductase RibD [K11752; EC 3.5.4.26, 1.1.1.193]
EAO82_16570: efflux transporter outer membrane subunit [K18139]
EAO82_08845: efflux transporter outer membrane subunit [K18139]
EAO82_00420: efflux transporter outer membrane subunit [K18139]
EAO82_00980: efflux transporter outer membrane subunit [K18139]
EAO82_20020: efflux transporter outer membrane subunit [K18139]
yidC (EAO82_02075): membrane protein insertase YidC [K03217]
secD (EAO82_09765): protein translocase subunit SecD [K12257]
secE (EAO82_03450): preprotein translocase subunit SecE [K03073]
secG (EAO82_04470): preprotein translocase subunit SecG [K03075]
secY (EAO82_03615): preprotein translocase subunit SecY [K03076]
yajC (EAO82_18445): preprotein translocase subunit YajC [K03210]
secA (EAO82_18110): preprotein translocase subunit SecA [K03070; EC 7.4.2.8]
ftsY (EAO82_02815): signal recognition particle-docking protein FtsY [K03110]
secB (EAO82_20665): protein-export chaperone SecB [K03071]
EAO82_05960: signal recognition particle protein [K03106; EC 3.6.5.4]
